A KEGG organism pathway
Organism: Aliiroseovarius crassostreae (Prokaryotes > Bacteria > Alphaproteobacteria > Aliiroseovarius)
The steps and any description are KEGG's general ones. This genome's genes are matched to them by orthology.

[Genes]
* K3J57_09800: 16S ribosomal RNA [K01977]
* K3J57_12170: 16S ribosomal RNA [K01977]
* K3J57_13130: 16S ribosomal RNA [K01977]
* rrf (K3J57_09780): 5S ribosomal RNA [K01985]
* rrf (K3J57_12150): 5S ribosomal RNA [K01985]
* rrf (K3J57_13110): 5S ribosomal RNA [K01985]
* rpsA (K3J57_10915): 30S ribosomal protein S1 [K02945]
* rpsB (K3J57_06410): 30S ribosomal protein S2 [K02967]
* rpsC (K3J57_01295): 30S ribosomal protein S3 [K02982]
* rpsD (K3J57_10300): 30S ribosomal protein S4 [K02986]
* rpsE (K3J57_01365): 30S ribosomal protein S5 [K02988]
* rpsF (K3J57_05080): 30S ribosomal protein S6 [K02990]
* rpsG (K3J57_01230): 30S ribosomal protein S7 [K02992]
* rpsH (K3J57_01350): 30S ribosomal protein S8 [K02994]
* rpsI (K3J57_06990): 30S ribosomal protein S9 [K02996]
* rpsJ (K3J57_01250): 30S ribosomal protein S10 [K02946]
* rpsK (K3J57_01405): 30S ribosomal protein S11 [K02948]
* rpsL (K3J57_01225): 30S ribosomal protein S12 [K02950]
* rpsM (K3J57_01400): 30S ribosomal protein S13 [K02952]
* rpsN (K3J57_01345): 30S ribosomal protein S14 [K02954]
* rpsO (K3J57_12420): 30S ribosomal protein S15 [K02956]
* rpsP (K3J57_03160): 30S ribosomal protein S16 [K02959]
* rpsQ (K3J57_01325): 30S ribosomal protein S17 [K02961]
* rpsR (K3J57_05075): 30S ribosomal protein S18 [K02963]
* rpsS (K3J57_01285): 30S ribosomal protein S19 [K02965]
* rpsT (K3J57_15070): 30S ribosomal protein S20 [K02968]
* rpsU (K3J57_00580): 30S ribosomal protein S21 [K02970]
* rplA (K3J57_01195): 50S ribosomal protein L1 [K02863]
* rplB (K3J57_01280): 50S ribosomal protein L2 [K02886]
* rplC (K3J57_01255): 50S ribosomal protein L3 [K02906]
* rplD (K3J57_01260): 50S ribosomal protein L4 [K02926]
* rplE (K3J57_01340): 50S ribosomal protein L5 [K02931]
* rplF (K3J57_01355): 50S ribosomal protein L6 [K02933]
* rplI (K3J57_05070): 50S ribosomal protein L9 [K02939]
* rplJ (K3J57_01200): 50S ribosomal protein L10 [K02864]
* rplK (K3J57_01190): 50S ribosomal protein L11 [K02867]
* rplL (K3J57_01205): 50S ribosomal protein L7/L12 [K02935]
* rplM (K3J57_06995): 50S ribosomal protein L13 [K02871]
* rplN (K3J57_01330): 50S ribosomal protein L14 [K02874]
* rplO (K3J57_01385): 50S ribosomal protein L15 [K02876]
* rplP (K3J57_01300): 50S ribosomal protein L16 [K02878]
* rplQ (K3J57_01415): 50S ribosomal protein L17 [K02879]
* rplR (K3J57_01360): 50S ribosomal protein L18 [K02881]
* rplS (K3J57_03135): 50S ribosomal protein L19 [K02884]
* rplT (K3J57_12040): 50S ribosomal protein L20 [K02887]
* K3J57_06020: 50S ribosomal protein L21 [K02888]
* rplV (K3J57_01290): 50S ribosomal protein L22 [K02890]
* K3J57_01265: 50S ribosomal protein L23 [K02892]
* rplX (K3J57_01335): 50S ribosomal protein L24 [K02895]
* K3J57_10865: 50S ribosomal protein L25/general stress protein Ctc [K02897]
* rpmA (K3J57_06025): 50S ribosomal protein L27 [K02899]
* rpmB (K3J57_11220): 50S ribosomal protein L28 [K02902]
* rpmC (K3J57_01320): 50S ribosomal protein L29 [K02904]
* rpmD (K3J57_01370): 50S ribosomal protein L30 [K02907]
* rpmE (K3J57_03130): 50S ribosomal protein L31 [K02909]
* rpmF (K3J57_04690): 50S ribosomal protein L32 [K02911]
* rpmG (K3J57_01935): 50S ribosomal protein L33 [K02913]
* rpmH (K3J57_01550): 50S ribosomal protein L34 [K02914]
* rpmI (K3J57_12045): 50S ribosomal protein L35 [K02916]
* ykgO (K3J57_12240): type B 50S ribosomal protein L36 [K02919]

This pathway is Ribosome - Aliiroseovarius crassostreae.
KEGG pathway acro03010
Class: Genetic Information Processing > Translation
